Organism: Musa acuminata
Source: BananaCyc enzyme list, placed on PMN pathways by enzyme name (computationally predicted pathway/genome database)

Reaction steps:
1. choline + ATP => H+ + phosphocholine + ADP (EC 2.7.1.32)
   enzyme: choline kinase, encoded by MA03_G21400
2. H+ + phosphocholine + CTP => CDP-choline + diphosphate (EC 2.7.7.15)
   enzyme: CTP:phosphocholine cytidylyltransferase, encoded by MA09_G31380, MA11_G05960, MA11_G13110, MA06_G21470, MA04_G12320
3. a 1,2-diacyl-sn-glycerol + CDP-choline => a phosphatidylcholine + CMP + H+ (EC 2.7.8.2)
   enzyme: diacylglycerol cholinephosphotransferase, encoded by MA10_G26840, MA03_G15400, MA02_G04300, MA02_G17710

Genes (10): MA03_G21400, MA09_G31380, MA11_G05960, MA11_G13110, MA06_G21470, MA04_G12320, MA10_G26840, MA03_G15400, MA02_G04300, MA02_G17710

This is the pathway phosphatidylcholine biosynthesis I

Identifier: PWY3O-450
Synonyms: CDP-choline pathway; Kennedy pathway
Pathway class: Phosphatidylcholine Biosynthesis
Evidence in the reference record: author statement, computational
References: PMID 16807089

Summary (from the reference record of this pathway):
General Background Phosphatidylcholine is one of the major constituents of membrane phospholipids in eukaryotes (see superpathway of phospholipid biosynthesis II (plants)). It is also present in the membranes of some bacteria. The phosphatidylcholine biosynthetic pathways vary among different organisms. At least four alternative routes have been reported in plants (see 1-4 below, [PMID 16666397, 16666464, 11115895, 7998981, 15147879]). Additional routes were reported in animals and yeast (see 1 and 5 below, [PMID 438165, 16246068] and reviewed in [PMID 18204095, 17010666]) and bacteria (see 1, 5 and 6 below, [PMID 10858449, 14756787] and reviewed in [PMID 14663079, 20656373]). 1) The first pathway (depicted here) is a branch of the Kennedy pathway for the de novo biosynthesis of phosphatidylethanolamine (a phosphatidylethanolamine) and phosphatidylcholine (a phosphatidylcholine) in eukaryotes (reviewed in [PMID 20503434]) (see also phosphatidylethanolamine biosynthesis II). 2) The second pathway (phosphatidylcholine biosynthesis II) depends on three consecutive N-methylation steps that are carried out on phospho-bases, phosphoethanolamine, phospho-N-methylethanolamine, and phospho-N-dimethylethanolamine. 3) The third pathway (phosphatidylcholine biosynthesis III) depends on an initial N-methylation with phospho-base phosphoethanolamine, and followed by two downstream N-methylations on phosphatidyl-bases, phosphatidyl-N-methylethanolamine and phosphatidyl-N-dimethylethanolamine. In plants, phosphatidyl-N-methylethanolamine is believed to be derived from CDP-methylethanolamine, whereas in animals, it is a direct methylation product from phosphatidylethanolamine [PMID 438165]. 4) The fourth pathway (phosphatidylcholine biosynthesis IV) depends on two N-methylations with phospho-base phosphoethanolamine and phospho-N-methylethanolamine, followed by a downstream N-methylation on phosphatidyl-base phosphatidyl-N-dimethylethanolamine. 5) The fifth pathway (phosphatidylcholine biosynthesis V) depends on the direct conversion of the phosphatidyl-base phosphatidylethanolamine to phosphatidylcholine by successive methylations. 6) The sixth pathway (phosphatidylcholine biosynthesis VI) involves a one-step direct condensation of choline with CDP-diacylglycerol to form phosphatidylcholine by the bacterial enzyme phosphatidylcholine synthase (EC 2.7.8.24). About This Pathway This pathway depends on choline kinase and on the availability of choline. Animals obtain choline, an essential nutrient, primarily from the diet. They can also produce choline by conversion of phosphatidylethanolamine to phosphatidylcholine (see 5 above) followed by catabolism of phosphatidylcholine to choline (see pathway phospholipases) (reviewed in [PMID 18204095]). The yeast Saccharomyces cerevisiae also utilizes the pathway shown here, although the methylation pathway shown in phosphatidylcholine biosynthesis V is its primary pathway. In the pathway shown here, either exogenous choline is taken up by active transport, or endogenous choline can be obtained from phosphatidylcholine turnover (reviewed in [PMID 17010666, 16246068]). It is generally accepted that plants produce phosphatidylcholine via a mixed CDP-choline and methylation pathway (in [PMID 15147879]) (see pathway superpathway of phosphatidylcholine biosynthesis). Choline kinase activity has been reported from a number of plants such as Arabidopsis [PMID 15147879], soybean [PMID 8934624] and castor bean [PMID 2925673]. In Arabidopsis, this pathway is significant when the plants are under salt stress [PMID 2925673]. In addition, this pathway has been identified in the bacterium Treponema denticola [PMID 14756787].
